N(7)-methylguanine-tRNA biosynthesis in Dickeya parazeae Ech586

Class: tRNA modification. Proteins placed by automatic annotation (unreviewed entries).

Member: tRNA (guanine(46)-N(7))-methyltransferase (EC 2.1.1.33). Genes: trmB (Dd586_0888, D2BTD7)
  guanosine(46) in tRNA + S-adenosyl-L-methionine = N(7)-methylguanosine(46) in tRNA + S-adenosyl-L-homocysteine [RHEA:42708]
